Phenylalanine metabolism - Malassezia restricta
KEGG pathway mrt00360
Organism: Malassezia restricta (Eukaryotes > Fungi > Basidiomycetes > Malasseziomycetes)
Derived from the reference map by orthology, which does not show that the pathway is active here.
Class: Metabolism > Amino acid metabolism

## Reactions
- Phenylpyruvate <=> L-Phenylalanine. L-Phenylalanine + 2-Oxoglutarate <=> Phenylpyruvate + L-Glutamate (R00694, EC 2.6.1.1, 2.6.1.9). Catalysed by histidinol-phosphate aminotransferase: MRET_2463; aspartate aminotransferase, cytoplasmic: MRET_0908; aspartate aminotransferase, mitochondrial: MRET_2638.
- L-Phenylalanine => Phenethylamine. L-Phenylalanine <=> Phenethylamine + CO2 (R00699, EC 4.1.1.28). Catalysed by aromatic-L-amino-acid/L-tryptophan decarboxylase: MRET_2673.
